One subsystem of EMBL GEMs Flammeovirga pacifica WPAGA1, a genome-scale metabolic model of Flammeovirga pacifica WPAGA1: 7 reactions and 9 genes.
The model file names no subsystems; reactions are grouped by the subsystem or pathway that their identifiers have in BiGG, VMH, KEGG or MetaCyc, so a group may be only a fragment of its pathway.

1. Isocitrate lyase, EC 4.1.3.1
   Isocitrate -> Glyoxylate + Succinate  (cytosol)
   Genes: WP_044222447.1

2. Malate synthase, EC 2.3.3.9
   Acetyl-CoA + Glyoxylate + H2O -> Coenzyme A + H+ + L-Malate  (cytosol)
   Genes: WP_044222444.1

3. Malic enzyme (NADP), EC 1.1.1.40
   L-Malate + Nicotinamide adenine dinucleotide phosphate -> CO2 + Nicotinamide adenine dinucleotide phosphate - reduced + Pyruvate  (cytosol)
   Genes: WP_044218502.1

4. Inorganic diphosphatase, EC 3.6.1.1
   H2O + Diphosphate -> H+ + 2 Phosphate  (cytosol)
   Genes: WP_044222438.1 or WP_044226383.1 or WP_044228341.1 or WP_044228485.1

5. Inorganic triphosphatase, EC 3.6.1.25
   H2O + Inorganic triphosphate -> H+ + Phosphate + Diphosphate  (cytosol)
   Genes: WP_044222438.1 or WP_044228341.1

6. Phosphoenolpyruvate carboxylase, EC 4.1.1.31
   CO2 + H2O + Phosphoenolpyruvate -> H+ + Oxaloacetate + Phosphate  (cytosol)
   Genes: WP_044225149.1

7. Phosphoenolpyruvate carboxykinase, EC 4.1.1.49
   ATP + Oxaloacetate -> ADP + CO2 + Phosphoenolpyruvate  (cytosol)
   Genes: WP_044227035.1

Subsystem: Anaplerotic Reactions